# Peptidoglycan biosynthesis - Rahnella inusitata
KEGG pathway riu00550
Organism: Rahnella inusitata (Prokaryotes > Bacteria > Enterobacteria > Rahnella)
Genes are placed on KEGG's reference pathway by orthology. The organism may not use every step.
Class: Metabolism > Glycan biosynthesis and metabolism

Peptidoglycan is a macromolecule made of long aminosugar strands cross-linked by short peptides. It forms the cell wall in bacteria surrounding the cytoplasmic membrane. The glycan strands are typically comprised of repeating N-acetylglucosamine (GlcNAc) and N-acetylmuramic acid (MurNAc) disaccharides. Each MurNAc is linked to a peptide of three to five amino acid residues. Disaccharide subunits are first assembled on the cytoplasmic side of the bacterial membrane on a polyisoprenoid anchor (lipid I and II). Polymerization of disaccharide subunits by transglycosylases and cross-linking of glycan strands by transpeptidases occur on the other side of the membrane. Bacterial cell wall biosynthesis inhibitors form a major class of antibiotics.

Reactions:
UDP-N-acetyl-alpha-D-glucosamine => UDP-N-acetyl-3-(1-carboxyvinyl)-D-glucosamine. Phosphoenolpyruvate + UDP-N-acetyl-alpha-D-glucosamine <=> UDP-N-acetyl-3-(1-carboxyvinyl)-D-glucosamine + Orthophosphate (R00660, EC 2.5.1.7). Catalysed by UDP-N-acetylglucosamine 1-carboxyvinyltransferase: murA (I2123_21380).
UDP-N-acetyl-3-(1-carboxyvinyl)-D-glucosamine => UDP-N-acetylmuramate. UDP-N-acetylmuramate + NAD+ <=> UDP-N-acetyl-3-(1-carboxyvinyl)-D-glucosamine + NADH + H+ (R03191, EC 1.3.1.98). Catalysed by UDP-N-acetylmuramate dehydrogenase: murB (I2123_00400).
UDP-N-acetylmuramate => UDP-N-acetylmuramoyl-L-alanine. ATP + UDP-N-acetylmuramate + L-Alanine <=> ADP + Orthophosphate + UDP-N-acetylmuramoyl-L-alanine (R03193, EC 6.3.2.8). Catalysed by UDP-N-acetylmuramate--alanine ligase: murC (I2123_20195).
UDP-N-acetylmuramoyl-L-alanine => UDP-N-acetylmuramoyl-L-alanyl-D-glutamate. ATP + UDP-N-acetylmuramoyl-L-alanine + D-Glutamate <=> ADP + Orthophosphate + UDP-N-acetylmuramoyl-L-alanyl-D-glutamate (R02783, EC 6.3.2.9). Catalysed by UDP-N-acetylmuramoylalanine--D-glutamate ligase: murD (I2123_20210).
UDP-N-acetylmuramoyl-L-alanyl-gamma-D-glutamyl-L-lysine + D-Alanyl-D-alanine => UDPMurNAc(oyl-L-Ala-D-gamma-Glu-L-Lys-D-Ala-D-Ala). ATP + UDP-N-acetylmuramoyl-L-alanyl-gamma-D-glutamyl-L-lysine + D-Alanyl-D-alanine <=> ADP + Orthophosphate + UDPMurNAc(oyl-L-Ala-D-gamma-Glu-L-Lys-D-Ala-D-Ala) (R04573, EC 6.3.2.10). Catalysed by UDP-N-acetylmuramoyl-tripeptide--D-alanyl-D-alanine ligase: murF (I2123_20220).
UDPMurNAc(oyl-L-Ala-D-gamma-Glu-L-Lys-D-Ala-D-Ala) + di-trans,poly-cis-Undecaprenyl phosphate => MurAc(oyl-L-Ala-D-gamma-Glu-L-Lys-D-Ala-D-Ala)-diphospho-undecaprenol. UDPMurNAc(oyl-L-Ala-D-gamma-Glu-L-Lys-D-Ala-D-Ala) + di-trans,poly-cis-Undecaprenyl phosphate <=> UMP + MurAc(oyl-L-Ala-D-gamma-Glu-L-Lys-D-Ala-D-Ala)-diphospho-undecaprenol (R05629, EC 2.7.8.13). Catalysed by phospho-N-acetylmuramoyl-pentapeptide-transferase: mraY (I2123_20215).
MurAc(oyl-L-Ala-D-gamma-Glu-L-Lys-D-Ala-D-Ala)-diphospho-undecaprenol => Undecaprenyl-diphospho-N-acetylmuramoyl-(N-acetylglucosamine)-L-alanyl-gamma-D-glutamyl-L-lysyl-D-alanyl-D-alanine. MurAc(oyl-L-Ala-D-gamma-Glu-L-Lys-D-Ala-D-Ala)-diphospho-undecaprenol + UDP-N-acetyl-alpha-D-glucosamine <=> Undecaprenyl-diphospho-N-acetylmuramoyl-(N-acetylglucosamine)-L-alanyl-gamma-D-glutamyl-L-lysyl-D-alanyl-D-alanine + UDP (R05662, EC 2.4.1.227). Catalysed by UDP-N-acetylglucosamine--N-acetylmuramyl-(pentapeptide) pyrophosphoryl-undecaprenol N-acetylglucosamine transferase: murG (I2123_20200).
UDP-N-acetylmuramoyl-L-alanyl-D-glutamate => UDP-N-acetylmuramoyl-L-alanyl-gamma-D-glutamyl-meso-2,6-diaminopimelate. ATP + UDP-N-acetylmuramoyl-L-alanyl-D-glutamate + meso-2,6-Diaminoheptanedioate <=> ADP + Orthophosphate + UDP-N-acetylmuramoyl-L-alanyl-gamma-D-glutamyl-meso-2,6-diaminopimelate (R02788, EC 6.3.2.13). Catalysed by UDP-N-acetylmuramoyl-L-alanyl-D-glutamate--2,6-diaminopimelate ligase: murE (I2123_20225).
UDP-N-acetylmuramoyl-L-alanyl-gamma-D-glutamyl-meso-2,6-diaminopimelate + D-Alanyl-D-alanine => UDP-N-acetylmuramoyl-L-alanyl-D-glutamyl-6-carboxy-L-lysyl-D-alanyl-D-alanine. ATP + UDP-N-acetylmuramoyl-L-alanyl-gamma-D-glutamyl-meso-2,6-diaminopimelate + D-Alanyl-D-alanine <=> ADP + Orthophosphate + UDP-N-acetylmuramoyl-L-alanyl-D-glutamyl-6-carboxy-L-lysyl-D-alanyl-D-alanine (R04617, EC 6.3.2.10). Catalysed by UDP-N-acetylmuramoyl-tripeptide--D-alanyl-D-alanine ligase: murF.
UDP-N-acetylmuramoyl-L-alanyl-D-glutamyl-6-carboxy-L-lysyl-D-alanyl-D-alanine + di-trans,poly-cis-Undecaprenyl phosphate => Undecaprenyl-diphospho-N-acetylmuramoyl-L-alanyl-D-glutamyl-meso-2,6-diaminopimeloyl-D-alanyl-D-alanine. UDP-N-acetylmuramoyl-L-alanyl-D-glutamyl-6-carboxy-L-lysyl-D-alanyl-D-alanine + di-trans,poly-cis-Undecaprenyl phosphate <=> UMP + Undecaprenyl-diphospho-N-acetylmuramoyl-L-alanyl-D-glutamyl-meso-2,6-diaminopimeloyl-D-alanyl-D-alanine (R05630, EC 2.7.8.13). Catalysed by phospho-N-acetylmuramoyl-pentapeptide-transferase: mraY.
Undecaprenyl-diphospho-N-acetylmuramoyl-L-alanyl-D-glutamyl-meso-2,6-diaminopimeloyl-D-alanyl-D-alanine => Undecaprenyl-diphospho-N-acetylmuramoyl-(N-acetylglucosamine)-L-alanyl-D-glutamyl-meso-2,6-diaminopimeloyl-D-alanyl-D-alanine. Undecaprenyl-diphospho-N-acetylmuramoyl-L-alanyl-D-glutamyl-meso-2,6-diaminopimeloyl-D-alanyl-D-alanine + UDP-N-acetyl-alpha-D-glucosamine <=> Undecaprenyl-diphospho-N-acetylmuramoyl-(N-acetylglucosamine)-L-alanyl-D-glutamyl-meso-2,6-diaminopimeloyl-D-alanyl-D-alanine + UDP (R05032, EC 2.4.1.227). Catalysed by UDP-N-acetylglucosamine--N-acetylmuramyl-(pentapeptide) pyrophosphoryl-undecaprenol N-acetylglucosamine transferase: murG.
UDP-N-acetyl-3-(1-carboxyvinyl)-D-glucosamine => UDP-N-acetylmuramate. UDP-N-acetylmuramate + NADP+ <=> UDP-N-acetyl-3-(1-carboxyvinyl)-D-glucosamine + NADPH + H+ (R03192, EC 1.3.1.98). Catalysed by UDP-N-acetylmuramate dehydrogenase: murB.
D-Alanine <=> D-Alanyl-D-alanine. ATP + 2 D-Alanine <=> ADP + Orthophosphate + D-Alanyl-D-alanine (R01150, EC 6.3.2.4). Catalysed by D-alanine-D-alanine ligase: ddlA (I2123_08710), I2123_20190.
trans,trans-Farnesyl diphosphate => di-trans,poly-cis-Undecaprenyl diphosphate. trans,trans-Farnesyl diphosphate + 8 Isopentenyl diphosphate <=> di-trans,poly-cis-Undecaprenyl diphosphate + 8 Diphosphate (R06447, EC 2.5.1.31). Catalysed by undecaprenyl diphosphate synthase: ispU (I2123_06320).
di-trans,poly-cis-Undecaprenyl diphosphate => di-trans,poly-cis-Undecaprenyl phosphate. di-trans,poly-cis-Undecaprenyl diphosphate + H2O <=> di-trans,poly-cis-Undecaprenyl phosphate + Orthophosphate (R05627, EC 3.6.1.27). Catalysed by undecaprenyl-diphosphatase: bacA (I2123_05070); undecaprenyl-diphosphatase: ybjG (I2123_11110).

Other genes on the map:
mtgA (I2123_21300): monofunctional biosynthetic peptidoglycan transglycosylase [K03814; EC 2.4.99.28]
mrcA (I2123_03165): peptidoglycan glycosyltransferase/peptidoglycan DD-transpeptidase MrcA [K05366; EC 2.4.99.28, 3.4.16.4]
mrcB (I2123_19910): bifunctional glycosyl transferase/transpeptidase [K05365; EC 2.4.99.28, 3.4.16.4]
pbpC (I2123_03090): penicillin-binding protein 1C [K05367; EC 2.4.99.28]
ftsW (I2123_20205): cell division protein FtsW [K03588; EC 2.4.99.28]
mrdB (I2123_17735): peptidoglycan glycosyltransferase MrdB [K05837; EC 2.4.99.28]
mrdA (I2123_07065): penicillin-binding protein 2 [K05515; EC 3.4.16.4]
mrdA (I2123_17730): peptidoglycan DD-transpeptidase MrdA [K05515; EC 3.4.16.4]
I2123_08885: peptidoglycan synthase [K03587; EC 3.4.16.4]
I2123_20230: peptidoglycan glycosyltransferase FtsI [K03587; EC 3.4.16.4]
I2123_11105: serine hydrolase [K07258; EC 3.4.16.4]
I2123_12950: serine hydrolase [K07258; EC 3.4.16.4]
dacA (I2123_17745): D-alanyl-D-alanine carboxypeptidase DacA [K07258; EC 3.4.16.4]
dacB (I2123_04445): serine-type D-Ala-D-Ala carboxypeptidase [K07259; EC 3.4.16.4, 3.4.21.-]
I2123_05970: M15 family metallopeptidase [K07260; EC 3.4.17.14]
